Pathway: Glycerolipid metabolism - Psittacula echo (Mauritius parakeet)
KEGG pathway pech00561
Organism: Psittacula echo (Mauritius parakeet) (Eukaryotes > Animals > Birds > Psittaciformes)
Projected from a reference pathway through KEGG orthologs, so not all of it need apply to this organism.
Only part of this genome's gene assignments is listed here.
Class: Metabolism > Lipid metabolism

## Acylglycerol degradation (module M00098, partly present)
Step 1: Triacylglycerol => 1,2-Diacyl-sn-glycerol. Triacylglycerol + H2O <=> 1,2-Diacyl-sn-glycerol + Fatty acid (R02250, EC 3.1.1.3). Catalysed by patatin-like phospholipase domain-containing protein 2: PNPLA2 (308221622); endothelial lipase: LIPG (308232496).
Step 2: 1,2-Diacyl-sn-glycerol => 1-Acylglycerol. 1,2-Diacyl-sn-glycerol + H2O <=> 1-Acylglycerol + Fatty acid (R02687, EC 3.1.1.3). Catalysed by patatin-like phospholipase domain-containing protein 2: PNPLA2; endothelial lipase: LIPG.
Step 3: 1-Acylglycerol => Glycerol. Reaction R01351.

## Triacylglycerol biosynthesis (module M00089, partly present)
Step 1: sn-Glycerol 3-phosphate => 1-Acyl-sn-glycerol 3-phosphate. Reaction R00851.
Step 2: 1-Acyl-sn-glycerol 3-phosphate => Phosphatidate. Phosphatidate + CoA <=> 1-Acyl-sn-glycerol 3-phosphate + Acyl-CoA (R02241, EC 2.3.1.51). Catalysed by lysocardiolipin and lysophospholipid acyltransferase: LCLAT1 (308219488); lysophosphatidic acid acyltransferase / lysophosphatidylinositol acyltransferase: AGPAT3 (308219367), AGPAT4 (308220383).
Step 3: Phosphatidate => 1,2-Diacyl-sn-glycerol. Phosphatidate + H2O <=> 1,2-Diacyl-sn-glycerol + Orthophosphate (R02239, EC 3.1.3.4). Catalysed by phospholipid phosphatase: PLPP3 (308223815), PLPP2 (308229736), PLPP1 (308231762); phosphatidate phosphatase LPIN: LPIN2 (308218166), LPIN1 (308220142), LPIN3 (308226200).
Step 4: 1,2-Diacyl-sn-glycerol => Triacylglycerol. Reaction R02251.

## Further reactions
- 1-Acylglycerol => 1,2-Diacyl-sn-glycerol. Acyl-CoA + 1-Acylglycerol <=> CoA + 1,2-Diacyl-sn-glycerol (R03755, EC 2.3.1.22). Catalysed by 2-acylglycerol O-acyltransferase 1: MOGAT1 (308223764).
- Digalactosyl-diacylglycerol => 1,2-Diacyl-3-beta-D-galactosyl-sn-glycerol. Digalactosyl-diacylglycerol + H2O <=> 1,2-Diacyl-3-beta-D-galactosyl-sn-glycerol + D-Galactose (R04470, EC 3.2.1.22). Catalysed by alpha-galactosidase: GLA (308224656).
- 1-Acylglycerol => 1,2-Diacyl-sn-glycerol. 2,3-Dehydroacyl-CoA + 1-Acylglycerol <=> CoA + 1,2-Diacyl-sn-glycerol (R03756, EC 2.3.1.22). Catalysed by 2-acylglycerol O-acyltransferase 1: MOGAT1.
- Glycerone => Glycerone phosphate. ATP + Glycerone <=> ADP + Glycerone phosphate (R01011, EC 2.7.1.29). Catalysed by triose/dihydroxyacetone kinase / FAD-AMP lyase (cyclizing): TKFC (308220850).
- D-Glyceraldehyde <=> D-Glycerate. D-Glyceraldehyde + NAD+ + H2O <=> D-Glycerate + NADH + H+ (R01752, EC 1.2.1.3). Catalysed by aldehyde dehydrogenase family 9 member A1: ALDH9A1 (308223631).
- Glycerol <=> D-Glyceraldehyde. Glycerol + NADP+ <=> D-Glyceraldehyde + NADPH + H+ (R01041, EC 1.1.1.2). Catalysed by alcohol dehydrogenase (NADP+): AKR1A1 (308224430).
